Ttc5
Organism: Mus musculus (translated from human by orthology)
Identifier: Q99LG4
Protein name: Tetratricopeptide repeat protein 5

Regulation collected from pathway and interaction resources:
- Atm (Serine-protein kinase ATM) activates Ttc5 [NCI-PID, REACH, Reactome, SIGNOR, Sparser, Wang, iPTMnet; PMID 15448695, 15865933, 23559008, 29857553]
- E2f4 (Transcription factor E2F4) regulates transcription of Ttc5 [HTRIdb; PMID 17531812]
- Phosphorylation at Ser203 by Atm [NCI-PID, PhosphoSite, REACH, Reactome, SIGNOR, Sparser; PMID 15448695, 15865933, 23559008, 29857553]